A KEGG organism pathway
Organism: Pseudomonas alkylphenolica (Prokaryotes > Bacteria > other Gammaproteobacteria > Pseudomonas)
Projected from a reference pathway through KEGG orthologs, so not all of it need apply to this organism.

Reactions:
- 2-Bromomaleylacetate => 2-Maleylacetate. 2-Bromomaleylacetate + NADH + H+ <=> 2-Maleylacetate + NAD+ + Bromide (R07781, EC 1.3.1.32). Catalysed by maleylacetate reductase: PSAKL28_30830.
- 2-Fluorobenzoate => 2-Fluorocyclohexadiene-cis,cis-1,2-diol-1-carboxylate. 2-Fluorobenzoate + NADH + H+ + Oxygen <=> 2-Fluorocyclohexadiene-cis,cis-1,2-diol-1-carboxylate + NAD+ (R08100, EC 1.14.12.10). Catalysed by benzoate/toluate 1,2-dioxygenase subunit alpha: PSAKL28_52420; benzoate/toluate 1,2-dioxygenase subunit beta: PSAKL28_52410; benzoate/toluate 1,2-dioxygenase reductase component: PSAKL28_52400.
- 2-Fluorobenzoate => 6-Fluorocyclohexadiene-cis,cis-1,2-diol-1-carboxylate. 2-Fluorobenzoate + NADH + H+ + Oxygen <=> 6-Fluorocyclohexadiene-cis,cis-1,2-diol-1-carboxylate + NAD+ (R08101, EC 1.14.12.10). Catalysed by benzoate/toluate 1,2-dioxygenase subunit alpha: PSAKL28_52420; benzoate/toluate 1,2-dioxygenase subunit beta: PSAKL28_52410; benzoate/toluate 1,2-dioxygenase reductase component: PSAKL28_52400.
- 3-Fluorocatechol => 2-Fluoro-cis,cis-muconate. 3-Fluorocatechol + Oxygen <=> 2-Fluoro-cis,cis-muconate (R08114, EC 1.13.11.1). Catalysed by catechol 1,2-dioxygenase: PSAKL28_52360.
- 5-Fluoromuconolactone => 2-Maleylacetate. 5-Fluoromuconolactone + H2O <=> 2-Maleylacetate + Hydrofluoric acid (R08120, EC 3.1.1.45). Catalysed by carboxymethylenebutenolidase: PSAKL28_28350.
- 4-Fluorocatechol => 3-Fluoro-cis,cis-muconate. 4-Fluorocatechol + Oxygen <=> 3-Fluoro-cis,cis-muconate (R08115, EC 1.13.11.1). Catalysed by catechol 1,2-dioxygenase: PSAKL28_52360.
- 3-Fluoro-cis,cis-muconate <=> 4-Fluoromuconolactone (R08116, EC 5.5.1.1). Catalysed by muconate cycloisomerase: PSAKL28_52380.
- 4-Fluoromuconolactone => 2-Maleylacetate. 4-Fluoromuconolactone + H2O <=> 2-Maleylacetate + Hydrofluoric acid (R08121, EC 3.1.1.45). Catalysed by carboxymethylenebutenolidase: PSAKL28_28350.
- 3-Fluorobenzoate => 3-Fluorocyclohexadiene-cis,cis-1,2-diol-1-carboxylate. 3-Fluorobenzoate + NADH + Oxygen + H+ <=> 3-Fluorocyclohexadiene-cis,cis-1,2-diol-1-carboxylate + NAD+ (R08108, EC 1.14.12.10). Catalysed by benzoate/toluate 1,2-dioxygenase subunit alpha: PSAKL28_52420; benzoate/toluate 1,2-dioxygenase subunit beta: PSAKL28_52410; benzoate/toluate 1,2-dioxygenase reductase component: PSAKL28_52400.
- 3-Fluorocyclohexadiene-cis,cis-1,2-diol-1-carboxylate => 3-Fluorocatechol. 3-Fluorocyclohexadiene-cis,cis-1,2-diol-1-carboxylate + NAD+ <=> 3-Fluorocatechol + NADH + CO2 + H+ (R08111, EC 1.3.1.25). Catalysed by dihydroxycyclohexadiene carboxylate dehydrogenase: PSAKL28_52390.
- 3-Fluorobenzoate => 5-Fluorocyclohexadiene-cis,cis-1,2-diol-1-carboxylate. 3-Fluorobenzoate + NADH + H+ + Oxygen <=> 5-Fluorocyclohexadiene-cis,cis-1,2-diol-1-carboxylate + NAD+ (R08109, EC 1.14.12.10). Catalysed by benzoate/toluate 1,2-dioxygenase subunit alpha: PSAKL28_52420; benzoate/toluate 1,2-dioxygenase subunit beta: PSAKL28_52410; benzoate/toluate 1,2-dioxygenase reductase component: PSAKL28_52400.
- 5-Fluorocyclohexadiene-cis,cis-1,2-diol-1-carboxylate => 4-Fluorocatechol. 5-Fluorocyclohexadiene-cis,cis-1,2-diol-1-carboxylate + NAD+ <=> 4-Fluorocatechol + NADH + CO2 + H+ (R08112, EC 1.3.1.25). Catalysed by dihydroxycyclohexadiene carboxylate dehydrogenase: PSAKL28_52390.
- 4-Fluorobenzoate => 4-Fluorocyclohexadiene-cis,cis-1,2-diol-1-carboxylate. 4-Fluorobenzoate + NADH + H+ + Oxygen <=> 4-Fluorocyclohexadiene-cis,cis-1,2-diol-1-carboxylate + NAD+ (R08110, EC 1.14.12.10). Catalysed by benzoate/toluate 1,2-dioxygenase subunit alpha: PSAKL28_52420; benzoate/toluate 1,2-dioxygenase subunit beta: PSAKL28_52410; benzoate/toluate 1,2-dioxygenase reductase component: PSAKL28_52400.
- 4-Fluorocyclohexadiene-cis,cis-1,2-diol-1-carboxylate => 4-Fluorocatechol. 4-Fluorocyclohexadiene-cis,cis-1,2-diol-1-carboxylate + NAD+ <=> 4-Fluorocatechol + NADH + CO2 + H+ (R08113, EC 1.3.1.25). Catalysed by dihydroxycyclohexadiene carboxylate dehydrogenase: PSAKL28_52390.

The pathway described above: Fluorobenzoate degradation - Pseudomonas alkylphenolica
KEGG pathway palk00364
Class: Metabolism > Xenobiotics biodegradation and metabolism
